Organism: Gossypium raimondii
Source: PlantRegMap (part 1 of 2)
Method: promoter scan with the factor's binding motif, no further support

Genes with the motif in their promoter (1792):
Gorai.004G092700, Gorai.004G172400, Gorai.006G226800, Gorai.009G405900, Gorai.002G083400, Gorai.004G201300, Gorai.002G120400, Gorai.010G194500, Gorai.009G276100, Gorai.012G125100, Gorai.007G346100, Gorai.010G053400, Gorai.013G036800, Gorai.009G348300, Gorai.009G135600, Gorai.010G123900, Gorai.009G123800, Gorai.008G028400, Gorai.004G106700, Gorai.009G037100, Gorai.009G201300, Gorai.007G112100, Gorai.007G106800, Gorai.002G146100, Gorai.001G051100,
Gorai.012G026500, Gorai.013G172300, Gorai.005G225000, Gorai.006G153300, Gorai.006G155600, Gorai.009G091600, Gorai.009G112600, Gorai.004G210300, Gorai.007G157900, Gorai.010G252600, Gorai.007G094200, Gorai.012G003400, Gorai.004G146400, Gorai.006G041000, Gorai.007G159900, Gorai.011G180600, Gorai.012G080600, Gorai.010G123000, Gorai.013G094500, Gorai.002G088500, Gorai.008G224200, Gorai.006G153600, Gorai.N021800, Gorai.009G138600, Gorai.011G286700,
Gorai.009G450600, Gorai.008G297800, Gorai.009G147500, Gorai.010G098900, Gorai.005G227800, Gorai.012G064600, Gorai.002G239500, Gorai.013G223300, Gorai.006G047000, Gorai.005G084600, Gorai.006G116100, Gorai.013G079500, Gorai.003G130500, Gorai.001G111600, Gorai.004G148600, Gorai.013G126000, Gorai.003G016900, Gorai.009G382700, Gorai.008G177600, Gorai.008G191600, Gorai.005G206200, Gorai.012G094800, Gorai.006G030400, Gorai.009G391700, Gorai.005G237300,
Gorai.007G133500, Gorai.009G229400, Gorai.008G148200, Gorai.002G267000, Gorai.001G262500, Gorai.010G097100, Gorai.010G173600, Gorai.011G280600, Gorai.006G017000, Gorai.001G166800, Gorai.007G303900, Gorai.001G043300, Gorai.004G169000, Gorai.007G150900, Gorai.009G214800, Gorai.002G073700, Gorai.010G225700, Gorai.004G034600, Gorai.009G423900, Gorai.006G091500, Gorai.008G033700, Gorai.011G071000, Gorai.005G192600, Gorai.005G217400, Gorai.009G123900,
Gorai.009G103900, Gorai.012G169100, Gorai.010G185400, Gorai.010G094700, Gorai.003G156900, Gorai.006G175500, Gorai.009G136500, Gorai.013G268300, Gorai.008G109300, Gorai.003G048400, Gorai.006G058000, Gorai.003G175800, Gorai.007G113000, Gorai.005G049400, Gorai.005G081800, Gorai.002G119600, Gorai.005G108400, Gorai.005G015000, Gorai.004G187800, Gorai.001G040400, Gorai.008G270500, Gorai.005G238100, Gorai.008G239000, Gorai.013G109600, Gorai.010G121500,
Gorai.010G202600, Gorai.006G002300, Gorai.007G114500, Gorai.009G324300, Gorai.008G079800, Gorai.009G058500, Gorai.005G091600, Gorai.009G293500, Gorai.013G245900, Gorai.005G072200, Gorai.001G178400, Gorai.008G098600, Gorai.008G157300, Gorai.010G241800, Gorai.001G162000, Gorai.005G071900, Gorai.001G210000, Gorai.002G217500, Gorai.009G125400, Gorai.011G028300, Gorai.007G163400, Gorai.011G289900, Gorai.011G080900, Gorai.003G094000, Gorai.005G229500,
Gorai.006G030700, Gorai.013G019700, Gorai.009G341800, Gorai.011G173400, Gorai.006G058500, Gorai.005G002000, Gorai.007G238100, Gorai.004G128200, Gorai.001G142400, Gorai.009G090900, Gorai.002G103800, Gorai.008G207600, Gorai.004G239200, Gorai.006G169100, Gorai.002G191700, Gorai.004G099500, Gorai.013G181600, Gorai.011G138200, Gorai.007G061200, Gorai.005G155400, Gorai.010G076700, Gorai.004G109300, Gorai.010G183100, Gorai.003G131100, Gorai.011G256900,
Gorai.004G190700, Gorai.009G322300, Gorai.009G227600, Gorai.011G042000, Gorai.008G083100, Gorai.009G302400, Gorai.002G132600, Gorai.002G137400, Gorai.013G117900, Gorai.003G061500, Gorai.007G085400, Gorai.009G409500, Gorai.006G009300, Gorai.013G078200, Gorai.010G255900, Gorai.009G226800, Gorai.006G031400, Gorai.001G010800, Gorai.001G050400, Gorai.004G206900, Gorai.008G228000, Gorai.012G083100, Gorai.007G167400, Gorai.008G190400, Gorai.009G421400,
Gorai.006G190900, Gorai.008G223200, Gorai.007G302200, Gorai.007G309000, Gorai.013G029300, Gorai.007G084600, Gorai.001G180600, Gorai.001G276600, Gorai.008G066800, Gorai.007G247200, Gorai.008G286300, Gorai.010G178100, Gorai.011G168500, Gorai.001G172100, Gorai.001G022900, Gorai.007G017100, Gorai.009G309200, Gorai.004G216600, Gorai.010G151400, Gorai.013G033600, Gorai.005G245600, Gorai.013G065300, Gorai.001G157100, Gorai.002G210300, Gorai.012G178100,
Gorai.012G106100, Gorai.006G104200, Gorai.012G017600, Gorai.011G188600, Gorai.010G059600, Gorai.009G365700, Gorai.011G233100, Gorai.006G040200, Gorai.005G177300, Gorai.011G261700, Gorai.001G156900, Gorai.007G167900, Gorai.001G151000, Gorai.002G011000, Gorai.011G002000, Gorai.011G025100, Gorai.013G027100, Gorai.002G210500, Gorai.011G240000, Gorai.007G181500, Gorai.013G170600, Gorai.004G236900, Gorai.009G042700, Gorai.007G097600, Gorai.008G266800,
Gorai.004G175200, Gorai.010G060500, Gorai.003G144600, Gorai.005G201700, Gorai.008G198000, Gorai.009G418600, Gorai.006G167900, Gorai.004G081500, Gorai.008G220600, Gorai.002G195000, Gorai.004G202900, Gorai.007G243300, Gorai.009G125100, Gorai.005G166600, Gorai.013G172400, Gorai.005G163400, Gorai.005G152400, Gorai.009G054900, Gorai.007G215300, Gorai.009G060600, Gorai.006G250900, Gorai.004G120200, Gorai.009G405700, Gorai.004G245400, Gorai.013G157400,
Gorai.004G206200, Gorai.007G305800, Gorai.013G130100, Gorai.002G067600, Gorai.004G199000, Gorai.012G068600, Gorai.008G028900, Gorai.004G099000, Gorai.004G094200, Gorai.004G288300, Gorai.001G244300, Gorai.004G099900, Gorai.009G127900, Gorai.008G108900, Gorai.013G045300, Gorai.009G442200, Gorai.009G252500, Gorai.013G235100, Gorai.006G150500, Gorai.002G208900, Gorai.009G383000, Gorai.011G091200, Gorai.009G270200, Gorai.009G160300, Gorai.011G185800,
Gorai.008G112400, Gorai.002G266700, Gorai.013G076700, Gorai.009G022200, Gorai.010G168400, Gorai.005G001900, Gorai.010G178200, Gorai.009G261700, Gorai.007G131500, Gorai.001G254100, Gorai.002G145800, Gorai.011G064600, Gorai.006G163300, Gorai.012G124800, Gorai.008G299000, Gorai.001G171700, Gorai.008G159600, Gorai.012G005300, Gorai.009G173900, Gorai.013G205900, Gorai.008G293500, Gorai.008G037200, Gorai.003G006500, Gorai.009G295000, Gorai.009G324500,
Gorai.013G157500, Gorai.004G280800, Gorai.010G045200, Gorai.008G025400, Gorai.005G144500, Gorai.009G126400, Gorai.010G233600, Gorai.011G253100, Gorai.005G096600, Gorai.007G263600, Gorai.009G204600, Gorai.001G169400, Gorai.009G258000, Gorai.009G038900, Gorai.007G214800, Gorai.001G163600, Gorai.001G253900, Gorai.002G021500, Gorai.009G074400, Gorai.007G292500, Gorai.007G147600, Gorai.009G288200, Gorai.008G067500, Gorai.010G033700, Gorai.013G200700,
Gorai.013G170700, Gorai.011G182400, Gorai.010G022100, Gorai.007G039800, Gorai.010G140700, Gorai.001G054400, Gorai.008G167500, Gorai.001G174200, Gorai.006G274500, Gorai.005G198800, Gorai.005G264600, Gorai.010G095800, Gorai.001G274700, Gorai.011G222600, Gorai.002G093700, Gorai.006G052600, Gorai.007G027000, Gorai.001G168800, Gorai.007G013000, Gorai.003G058500, Gorai.007G343700, Gorai.012G168900, Gorai.003G103300, Gorai.001G005600, Gorai.005G196700,
Gorai.004G242000, Gorai.013G265400, Gorai.007G091900, Gorai.001G270800, Gorai.009G397000, Gorai.006G015000, Gorai.010G033300, Gorai.011G209800, Gorai.008G147800, Gorai.006G155800, Gorai.004G018000, Gorai.012G179500, Gorai.004G018100, Gorai.007G068600, Gorai.007G059700, Gorai.008G289600, Gorai.007G202900, Gorai.006G213200, Gorai.004G246900, Gorai.009G335900, Gorai.009G034900, Gorai.013G190800, Gorai.013G076300, Gorai.004G193600, Gorai.008G101300,
Gorai.010G124800, Gorai.010G152000, Gorai.002G006500, Gorai.002G230600, Gorai.009G025100, Gorai.011G201700, Gorai.005G186600, Gorai.004G214300, Gorai.007G321700, Gorai.013G269400, Gorai.011G113600, Gorai.009G197500, Gorai.001G199800, Gorai.010G231600, Gorai.007G220200, Gorai.009G015100, Gorai.011G161100, Gorai.010G073300, Gorai.011G150300, Gorai.011G042800, Gorai.012G023400, Gorai.002G052200, Gorai.006G050000, Gorai.009G277700, Gorai.004G093400,
Gorai.005G013000, Gorai.008G080100, Gorai.010G086200, Gorai.001G158500, Gorai.004G087600, Gorai.004G270600, Gorai.001G139500, Gorai.004G160100, Gorai.003G179000, Gorai.006G044300, Gorai.007G364700, Gorai.013G197100, Gorai.011G220700, Gorai.008G240900, Gorai.004G219200, Gorai.003G049300, Gorai.007G082000, Gorai.011G095600, Gorai.001G136100, Gorai.013G244600, Gorai.007G111000, Gorai.009G450100, Gorai.013G258300, Gorai.001G161500, Gorai.008G065300,
Gorai.008G160000, Gorai.007G088300, Gorai.012G087500, Gorai.006G088500, Gorai.011G201900, Gorai.004G113000, Gorai.002G219300, Gorai.012G103800, Gorai.003G155200, Gorai.007G322000, Gorai.005G094000, Gorai.008G216700, Gorai.012G105100, Gorai.004G218000, Gorai.009G339000, Gorai.004G164400, Gorai.001G183400, Gorai.007G191400, Gorai.001G165900, Gorai.007G146800, Gorai.007G160800, Gorai.012G161300, Gorai.001G072200, Gorai.001G166600, Gorai.005G020700,
Gorai.001G114700, Gorai.012G138400, Gorai.008G029100, Gorai.010G107500, Gorai.007G164600, Gorai.011G146800, Gorai.009G223800, Gorai.013G154400, Gorai.005G258700, Gorai.005G243000, Gorai.008G250200, Gorai.007G098600, Gorai.011G157200, Gorai.007G247500, Gorai.008G178300, Gorai.007G233500, Gorai.006G069300, Gorai.002G176500, Gorai.001G197300, Gorai.007G086700, Gorai.011G292600, Gorai.009G152700, Gorai.010G181500, Gorai.013G102600, Gorai.002G151500,
Gorai.009G271000, Gorai.010G188100, Gorai.007G247300, Gorai.010G103000, Gorai.007G136300, Gorai.013G110500, Gorai.001G095600, Gorai.007G284600, Gorai.011G029600, Gorai.001G242800, Gorai.008G002800, Gorai.002G090200, Gorai.009G170700, Gorai.009G110000, Gorai.009G332000, Gorai.007G158100, Gorai.001G170100, Gorai.011G270600, Gorai.008G262400, Gorai.011G165400, Gorai.005G130600, Gorai.006G266300, Gorai.005G219300, Gorai.005G192900, Gorai.008G219500,
Gorai.005G120300, Gorai.N020500, Gorai.008G175300, Gorai.005G094600, Gorai.009G025900, Gorai.005G108900, Gorai.002G218400, Gorai.004G076900, Gorai.007G190900, Gorai.013G179500, Gorai.012G187200, Gorai.001G028100, Gorai.008G145400, Gorai.006G243000, Gorai.006G085200, Gorai.008G129500, Gorai.007G132700, Gorai.002G034300, Gorai.005G080200, Gorai.008G154100, Gorai.009G269900, Gorai.013G259500, Gorai.011G281000, Gorai.001G080500, Gorai.007G338600,
Gorai.009G112400, Gorai.009G039500, Gorai.010G061900, Gorai.008G079900, Gorai.005G018800, Gorai.002G059900, Gorai.007G228800, Gorai.010G020000, Gorai.007G227600, Gorai.005G058800, Gorai.008G115600, Gorai.008G153800, Gorai.009G132600, Gorai.008G003800, Gorai.013G177100, Gorai.010G077200, Gorai.011G072700, Gorai.001G276800, Gorai.008G032600, Gorai.009G326800, Gorai.013G222300, Gorai.010G036100, Gorai.009G172300, Gorai.013G203800, Gorai.003G181800,
Gorai.004G238000, Gorai.010G041000, Gorai.003G109600, Gorai.010G111000, Gorai.008G178500, Gorai.004G256200, Gorai.001G225400, Gorai.006G067600, Gorai.013G151000, Gorai.013G144100, Gorai.007G147900, Gorai.005G140700, Gorai.013G093900, Gorai.003G087700, Gorai.007G128800, Gorai.013G195600, Gorai.001G079100, Gorai.005G035200, Gorai.009G322600, Gorai.010G182500, Gorai.009G037900, Gorai.008G182300, Gorai.006G250600, Gorai.007G170300, Gorai.001G076400,
Gorai.008G179000, Gorai.009G082000, Gorai.008G271300, Gorai.004G053500, Gorai.002G122800, Gorai.011G076500, Gorai.010G071700, Gorai.009G427400, Gorai.003G065300, Gorai.003G162800, Gorai.013G202900, Gorai.002G046600, Gorai.007G341500, Gorai.009G142500, Gorai.004G291900, Gorai.006G247800, Gorai.001G024100, Gorai.002G073800, Gorai.008G007400, Gorai.006G161400, Gorai.004G027300, Gorai.011G071400, Gorai.007G146500, Gorai.009G348100, Gorai.013G022700,
Gorai.011G001000, Gorai.011G052700, Gorai.007G306800, Gorai.010G189500, Gorai.008G286400, Gorai.004G287200, Gorai.010G199100, Gorai.012G106300, Gorai.005G184100, Gorai.009G105200, Gorai.005G260100, Gorai.005G121300, Gorai.013G059900, Gorai.005G109000, Gorai.007G085300, Gorai.009G366200, Gorai.009G406400, Gorai.008G227700, Gorai.005G188100, Gorai.012G030900, Gorai.002G018000, Gorai.001G223300, Gorai.013G152800, Gorai.010G152900, Gorai.007G170700,
Gorai.012G151000, Gorai.004G124900, Gorai.010G045600, Gorai.011G005100, Gorai.005G240300, Gorai.005G101900, Gorai.013G217300, Gorai.012G101000, Gorai.003G143900, Gorai.012G164700, Gorai.012G019100, Gorai.002G135000, Gorai.012G098500, Gorai.011G233900, Gorai.011G016500, Gorai.006G162400, Gorai.011G095700, Gorai.007G300300, Gorai.009G083700, Gorai.011G035100, Gorai.001G197900, Gorai.009G196500, Gorai.013G079900, Gorai.009G047200, Gorai.010G043300,
Gorai.012G051500, Gorai.003G054600, Gorai.004G180400, Gorai.009G271900, Gorai.009G372700, Gorai.008G103400, Gorai.013G127900, Gorai.011G019500, Gorai.005G000800, Gorai.005G207800, Gorai.009G382200, Gorai.004G219300, Gorai.009G303000, Gorai.012G145100, Gorai.010G051100, Gorai.010G246400, Gorai.010G091800, Gorai.006G257800, Gorai.007G206300, Gorai.002G013300, Gorai.011G101600, Gorai.009G336800, Gorai.011G220500, Gorai.006G166600, Gorai.001G171300,
Gorai.009G395300, Gorai.001G093100, Gorai.001G007000, Gorai.009G068100, Gorai.009G252600, Gorai.003G113400, Gorai.007G154500, Gorai.010G201900, Gorai.008G120800, Gorai.010G052700, Gorai.007G036800, Gorai.010G177900, Gorai.001G240300, Gorai.006G111900, Gorai.003G126700, Gorai.005G138100, Gorai.013G144000, Gorai.013G264200, Gorai.005G049700, Gorai.013G074000, Gorai.012G093900, Gorai.013G092300, Gorai.002G092000, Gorai.010G122600, Gorai.008G050900,
Gorai.006G257200, Gorai.009G354100, Gorai.007G187900, Gorai.010G132000, Gorai.004G180000, Gorai.002G018700, Gorai.010G056000, Gorai.003G066500, Gorai.001G263600, Gorai.003G177500, Gorai.009G288400, Gorai.001G056700, Gorai.004G128400, Gorai.004G012100, Gorai.007G009200, Gorai.004G201600, Gorai.013G143800, Gorai.013G120100, Gorai.009G227900, Gorai.007G139400, Gorai.012G018400, Gorai.003G121700, Gorai.010G222900, Gorai.003G160600, Gorai.002G057600,
Gorai.013G084300, Gorai.009G146000, Gorai.012G104000, Gorai.004G124700, Gorai.006G194500, Gorai.002G086500, Gorai.007G030100, Gorai.005G215600, Gorai.009G318200, Gorai.005G095400, Gorai.001G169600, Gorai.007G109200, Gorai.004G099300, Gorai.009G022800, Gorai.009G175700, Gorai.009G032100, Gorai.005G072300, Gorai.008G062500, Gorai.001G027400, Gorai.010G134500, Gorai.005G264100, Gorai.001G009500, Gorai.010G043500, Gorai.001G188500, Gorai.008G035300,
Gorai.001G024900, Gorai.004G069300, Gorai.003G060900, Gorai.009G013100, Gorai.009G128000, Gorai.008G297700, Gorai.004G021000, Gorai.007G151000, Gorai.013G020700, Gorai.011G200000, Gorai.008G252600, Gorai.004G182500, Gorai.011G132000, Gorai.013G165100, Gorai.004G122200, Gorai.003G041100, Gorai.013G148000, Gorai.009G385200, Gorai.012G009200, Gorai.011G124100, Gorai.005G246200, Gorai.011G288600, Gorai.009G198300, Gorai.002G215300, Gorai.009G207900,
Gorai.009G169500, Gorai.009G238300, Gorai.001G062400, Gorai.008G128900, Gorai.006G163100, Gorai.008G136400, Gorai.005G017100, Gorai.013G129800, Gorai.004G167800, Gorai.012G073200, Gorai.009G094900, Gorai.N023500, Gorai.009G171500, Gorai.009G230500, Gorai.013G212700, Gorai.011G028000, Gorai.010G070500, Gorai.008G202900, Gorai.001G158700, Gorai.007G062500, Gorai.007G182000, Gorai.010G094200, Gorai.013G209700, Gorai.011G141600, Gorai.008G132700,
Gorai.010G048300, Gorai.008G107800, Gorai.011G126900, Gorai.009G150800, Gorai.013G066800, Gorai.007G336400, Gorai.004G127300, Gorai.001G251000, Gorai.004G204600, Gorai.013G214000, Gorai.009G061800, Gorai.011G145600, Gorai.006G177000, Gorai.009G225600, Gorai.007G196500, Gorai.002G158400, Gorai.008G070600, Gorai.011G252800, Gorai.006G221000, Gorai.009G434500, Gorai.010G179600, Gorai.007G166100, Gorai.011G129000, Gorai.009G082100, Gorai.009G418100,
Gorai.008G176300, Gorai.008G152300, Gorai.011G133000, Gorai.009G142200, Gorai.004G067400, Gorai.009G433600, Gorai.002G072300, Gorai.003G017300, Gorai.013G048400, Gorai.012G058500, Gorai.010G026900, Gorai.003G048900, Gorai.013G051300, Gorai.007G007100, Gorai.001G120400, Gorai.008G022800, Gorai.008G022200, Gorai.005G219000, Gorai.003G160100, Gorai.001G194800, Gorai.004G246800, Gorai.011G159400, Gorai.006G199700, Gorai.010G111500, Gorai.011G011100,
Gorai.012G001000, Gorai.012G155000, Gorai.004G138300, Gorai.006G210300, Gorai.005G178300, Gorai.010G030900, Gorai.003G042500, Gorai.009G093700, Gorai.009G123000, Gorai.007G142700, Gorai.009G162500, Gorai.007G169100, Gorai.013G203900, Gorai.003G033900, Gorai.010G202100, Gorai.002G074000, Gorai.009G055300, Gorai.008G101700, Gorai.005G132200, Gorai.004G290300, Gorai.008G223300, Gorai.007G158900, Gorai.003G042000, Gorai.008G185900, Gorai.008G192100

Regulon: Gorai.008G181600 targets
